Organism: Parasulfuritortus cantonensis. Proteins placed by automatic annotation (unreviewed entries).

Sub-pathway: biotin from 7,8-diaminononanoate
Step 1 of 2: dethiobiotin synthase (EC 6.3.3.3). Genes: bioD (EZJ19_02710, A0A4R1BLB9)
  (7R,8S)-7,8-diammoniononanoate + CO2 + ATP = (4R,5S)-dethiobiotin + ADP + phosphate + 3 H(+) [RHEA:15805]
Step 2 of 2: biotin synthase (EC 2.8.1.6). Genes: bioB (EZJ19_02730, A0A4R1BLL4)
  (4R,5S)-dethiobiotin + (sulfur carrier)-SH + 2 reduced [2Fe-2S]-[ferredoxin] + 2 S-adenosyl-L-methionine = (sulfur carrier)-H + biotin + 2 5'-deoxyadenosine + 2 L-methionine + 2 oxidized [2Fe-2S]-[ferredoxin] [RHEA:22060]

Not placed at a step:
Member: malonyl-[acyl-carrier protein] O-methyltransferase (EC 2.1.1.197). Genes: bioC (EZJ19_02715, A0A4R1BL62)
  malonyl-[ACP] + S-adenosyl-L-methionine = malonyl-[ACP] methyl ester + S-adenosyl-L-homocysteine [RHEA:17105]
Member: 8-amino-7-oxononanoate synthase (EC 2.3.1.47). Genes: bioF (EZJ19_02725, A0A4R1BLG5)
  6-carboxyhexanoyl-[ACP] + L-alanine + H(+) = (8S)-8-amino-7-oxononanoate + holo-[ACP] + CO2 [RHEA:42288]
Member: pimeloyl-[acyl-carrier protein] methyl ester esterase (EC 3.1.1.85). Genes: bioH (EZJ19_02720, A0A4R1BLE1)
  6-carboxyhexanoyl-[ACP] methyl ester + H2O = 6-carboxyhexanoyl-[ACP] + methanol + H(+) [RHEA:42700]

Pathway: biotin biosynthesis (cofactor biosynthesis) in Parasulfuritortus cantonensis.
